Organism: Massilia eburnea. Proteins placed by automatic annotation (unreviewed entries).

Sub-pathway: (R)-lactate from methylglyoxal
Step 1 of 2: lactoylglutathione lyase (EC 4.4.1.5). Genes: gloA (GM658_13615, A0A6L6QIA2)
  (R)-S-lactoylglutathione = methylglyoxal + glutathione [RHEA:19069]
Step 2 of 2: hydroxyacylglutathione hydrolase (EC 3.1.2.6). Genes: gloB (GM658_18570, A0A6L6QJH1)
  an S-(2-hydroxyacyl)glutathione + H2O = a 2-hydroxy carboxylate + glutathione + H(+) [RHEA:21864]

Pathway: methylglyoxal degradation (secondary metabolite metabolism) in Massilia eburnea.
